Phytohormone action > signalling peptides > NCRP (non-cysteine-rich-peptide) category > IDL-peptide activity > IDA/IDL-peptide receptor (HAESA)
Cucumis sativus L., MapMan bin assignment (PLAZA 5.0)

Identifier: 11.10.1.5.2
Parent bin: Phytohormone action > signalling peptides > NCRP (non-cysteine-rich-peptide) category > IDL-peptide activity

Genes assigned to this bin (4):
CsaV3_1G012600, CsaV3_3G007020, CsaV3_6G050430, CsaV3_7G003120
